# Propanoate metabolism - Pecten maximus (king scallop)
KEGG pathway pmax00640
Organism: Pecten maximus (king scallop) (Eukaryotes > Animals > other Protostomes > Mollusks)
Derived from the reference map by orthology, which does not show that the pathway is active here.
Class: Metabolism > Carbohydrate metabolism

## Propanoyl-CoA metabolism, propanoyl-CoA => succinyl-CoA (module M00741, complete in this genome)
(1) Propanoyl-CoA => (S)-Methylmalonyl-CoA. ATP + Propanoyl-CoA + HCO3- <=> ADP + Orthophosphate + (S)-Methylmalonyl-CoA (R01859, EC 6.4.1.3). Catalysed by propionyl-CoA carboxylase alpha subunit: 117342133; propionyl-CoA carboxylase beta subunit: 117341944.
(2) (S)-Methylmalonyl-CoA <=> (R)-Methylmalonyl-CoA. (R)-Methylmalonyl-CoA <=> (S)-Methylmalonyl-CoA (R02765, EC 5.1.99.1). Catalysed by methylmalonyl-CoA/ethylmalonyl-CoA epimerase: 117319022, 117333859.
(3) (R)-Methylmalonyl-CoA <=> Succinyl-CoA (R00833, EC 5.4.99.2). Catalysed by methylmalonyl-CoA mutase: 117343768.

## Malonate semialdehyde pathway, propanoyl-CoA => acetyl-CoA (module M00013, partly present)
(1) Propanoyl-CoA <=> Propenoyl-CoA. Electron-transferring flavoprotein + Propanoyl-CoA <=> Reduced electron-transferring flavoprotein + Propenoyl-CoA (R04432, EC 1.3.8.1). Catalysed by butyryl-CoA dehydrogenase: 117332849. Alternatively: Propanoyl-CoA + Oxygen <=> Propenoyl-CoA + Hydrogen peroxide (R12356, EC 1.3.3.6). Catalysed by acyl-CoA oxidase: 117316412, 117316924, 117317055, 117333086.
(2) Propenoyl-CoA <=> 3-Hydroxypropionyl-CoA. 3-Hydroxypropionyl-CoA <=> Propenoyl-CoA + H2O (R03045, EC 4.2.1.17). Catalysed by enoyl-CoA hydratase: 117332643; enoyl-CoA hydratase / 3-hydroxyacyl-CoA dehydrogenase / 3,2-trans-enoyl-CoA isomerase: 117343813.
(3) 3-Hydroxypropionyl-CoA => 3-Hydroxypropanoate. 3-Hydroxypropanoate + CoA <=> 3-Hydroxypropionyl-CoA + H2O (R03158, EC 3.1.2.4). Catalysed by 3-hydroxyisobutyryl-CoA hydrolase: 117322543.
(4) 3-Hydroxypropanoate <=> 3-Oxopropanoate. Reaction R01608. No gene is listed for this step.
(5) 3-Oxopropanoate => Acetyl-CoA. 3-Oxopropanoate + CoA + NAD+ <=> Acetyl-CoA + CO2 + NADH + H+ (R00705, EC 1.2.1.18, 1.2.1.27). Catalysed by malonate-semialdehyde dehydrogenase (acetylating) / methylmalonate-semialdehyde dehydrogenase: 117323605. Alternatively: 3-Oxopropanoate + CoA + NADP+ <=> Acetyl-CoA + CO2 + NADPH + H+ (R00706, EC 1.2.1.18). Catalysed by malonate-semialdehyde dehydrogenase (acetylating) / methylmalonate-semialdehyde dehydrogenase: 117323605.

## Further reactions
  Propanoyl-CoA <=> Propionyladenylate. Propionyladenylate + CoA <=> AMP + Propanoyl-CoA (R00926, EC 6.2.1.1, 6.2.1.17). Catalysed by acetyl-CoA synthetase: 117322753, 117325731; propionyl-CoA synthetase: 117336071.
  Propionyladenylate <=> Propanoate. ATP + Propanoate <=> Diphosphate + Propionyladenylate (R01354, EC 6.2.1.1, 6.2.1.17). Catalysed by acetyl-CoA synthetase: 117322753, 117325731; propionyl-CoA synthetase: 117336071.
  Thiamin diphosphate + 2-Oxobutanoate => 2-(alpha-Hydroxypropyl)thiamine diphosphate. 2-Oxobutanoate + Thiamin diphosphate <=> 2-(alpha-Hydroxypropyl)thiamine diphosphate + CO2 (R10996, EC 1.2.4.4). Catalysed by 2-oxoisovalerate dehydrogenase E1 component subunit alpha: 117322889; 2-oxoisovalerate dehydrogenase E1 component subunit beta: 117327991.
  2-(alpha-Hydroxypropyl)thiamine diphosphate + Enzyme N6-(lipoyl)lysine <=> Enzyme N6-(S-propyldihydrolipoyl)lysine + Thiamin diphosphate (R10997, EC 1.2.4.4). Catalysed by 2-oxoisovalerate dehydrogenase E1 component subunit alpha: 117322889; 2-oxoisovalerate dehydrogenase E1 component subunit beta: 117327991.
  Enzyme N6-(S-propyldihydrolipoyl)lysine => Enzyme N6-(dihydrolipoyl)lysine + Propanoyl-CoA. Propanoyl-CoA + Enzyme N6-(dihydrolipoyl)lysine <=> CoA + Enzyme N6-(S-propyldihydrolipoyl)lysine (R10998, EC 2.3.1.168). Catalysed by 2-oxoisovalerate dehydrogenase E2 component (dihydrolipoyl transacylase): 117325457.
  Enzyme N6-(dihydrolipoyl)lysine => Enzyme N6-(lipoyl)lysine. Enzyme N6-(dihydrolipoyl)lysine + NAD+ <=> Enzyme N6-(lipoyl)lysine + NADH + H+ (R07618, EC 1.8.1.4). Catalysed by dihydrolipoyl dehydrogenase: 117330595.
  beta-Alanine <=> 3-Oxopropanoate. beta-Alanine + 2-Oxoglutarate <=> 3-Oxopropanoate + L-Glutamate (R00908, EC 2.6.1.19). Catalysed by 4-aminobutyrate aminotransferase / (S)-3-amino-2-methylpropionate transaminase: 117324156.
  Acetyl-CoA => Malonyl-CoA. ATP + Acetyl-CoA + HCO3- <=> ADP + Orthophosphate + Malonyl-CoA (R00742, EC 6.4.1.2). Catalysed by acetyl-CoA carboxylase / biotin carboxylase 1: 117327362.
  Malonyl-CoA => Acetyl-CoA. Malonyl-CoA <=> Acetyl-CoA + CO2 (R00233, EC 4.1.1.9). Catalysed by malonyl-CoA decarboxylase: 117327932.
  (S)-Methylmalonyl-CoA => Propanoyl-CoA. (S)-Methylmalonyl-CoA <=> Propanoyl-CoA + CO2 (R00923, EC 4.1.1.-). Catalysed by ethylmalonyl-CoA/methylmalonyl-CoA decarboxylase: 117325253.
  (S)-Methylmalonate semialdehyde => Propanoyl-CoA. (S)-Methylmalonate semialdehyde + CoA + NAD+ <=> Propanoyl-CoA + CO2 + NADH + H+ (R00935, EC 1.2.1.27). Catalysed by malonate-semialdehyde dehydrogenase (acetylating) / methylmalonate-semialdehyde dehydrogenase: 117323605.
  Succinate <=> Succinyl-CoA. GTP + Succinate + CoA <=> GDP + Orthophosphate + Succinyl-CoA (R00432, EC 6.2.1.4). Catalysed by succinyl-CoA synthetase alpha subunit: 117339320; succinyl-CoA synthetase beta subunit: 117330566, 117342196.

## Modules complete in this genome
  Propanoyl-CoA metabolism, propanoyl-CoA => succinyl-CoA (M00741)
